MapMan bin: Chromatin organisation > nucleosome remodeling > other chromatin remodeling activities > SSO1653-like group > chromatin remodeling factor (Mot1)
Species: Durio zibethinus
Database: MapMan bin assignment (PLAZA 5.0)
Identifier: 12.4.8.2.2
Parent bin: Chromatin organisation > nucleosome remodeling > other chromatin remodeling activities > SSO1653-like group

Genes assigned to this bin (2):
- Duzib128G0660
- Duzib177G0255
